# Sulfur metabolism - Aciduliprofundum sp. MAR08-339
KEGG pathway acf00920
Organism: Aciduliprofundum sp. MAR08-339 (Prokaryotes > Archaea > Thermoplasmatota > Aciduliprofundum)
Genes are placed on KEGG's reference pathway by orthology. The organism may not use every step.
Class: Metabolism > Energy metabolism

## Reactions
* 3'-Phosphoadenylyl sulfate => Sulfite. Thioredoxin + 3'-Phosphoadenylyl sulfate <=> Thioredoxin disulfide + Sulfite + Adenosine 3',5'-bisphosphate (R02021, EC 1.8.4.8). Catalysed by phosphoadenosine phosphosulfate reductase: AciM339_0061, AciM339_1353, AciM339_1530.
* O-Acetyl-L-serine + Hydrogen sulfide => L-Cysteine. O-Acetyl-L-serine + Hydrogen sulfide <=> L-Cysteine + Acetate (R00897, EC 2.5.1.47). Catalysed by cysteine synthase: AciM339_1306.
